5-phospho-alpha-D-ribose 1-diphosphate biosynthesis in Paraphotobacterium marinum

Class: Metabolic intermediate biosynthesis. Proteins placed by automatic annotation (unreviewed entries).

Sub-pathway: 5-phospho-alpha-D-ribose 1-diphosphate from D-ribose 5-phosphate (route II)
Step 3 of 3: ribose 1,5-bisphosphate phosphokinase (EC 2.7.4.23). Genes: CF386_06840 (A0A220VEM7)
  alpha-D-ribose 1,5-bisphosphate + ATP = 5-phospho-alpha-D-ribose 1-diphosphate + ADP [RHEA:20109]
